Glycerophospholipid metabolism in Balnearium lithotrophicum

Class: Membrane lipid metabolism. Proteins placed by automatic annotation (unreviewed entries).

Member: glycerol-3-phosphate dehydrogenase [NAD(P)(+)] (EC 1.1.1.94); glycerol-3-phosphate dehydrogenase (NAD(+)) (EC 1.1.1.8). Genes: gpsA (SAMN06269117_10564, A0A521BGX5)
  sn-glycerol 3-phosphate + NAD(+) = dihydroxyacetone phosphate + NADH + H(+) [RHEA:11092]
  sn-glycerol 3-phosphate + NADP(+) = dihydroxyacetone phosphate + NADPH + H(+) [RHEA:11096]
